A KEGG organism pathway
Organism: Stutzerimonas degradans (Prokaryotes > Bacteria > other Gammaproteobacteria > Stutzerimonas)
Projected from a reference pathway through KEGG orthologs, so not all of it need apply to this organism.

Reactions:
L-Alanine <=> D-Alanine (R00401, EC 5.1.1.1). Catalysed by alanine racemase: alr (GOM96_07675).
D-Alanine => D-Alanyl-D-alanine. ATP + 2 D-Alanine <=> ADP + Orthophosphate + D-Alanyl-D-alanine (R01150, EC 6.3.2.4). Catalysed by D-alanine-D-alanine ligase: GOM96_14800.
D-Glutamate => UDP-N-acetylmuramoyl-L-alanyl-D-glutamate. ATP + UDP-N-acetylmuramoyl-L-alanine + D-Glutamate <=> ADP + Orthophosphate + UDP-N-acetylmuramoyl-L-alanyl-D-glutamate (R02783, EC 6.3.2.9). Catalysed by UDP-N-acetylmuramoylalanine--D-glutamate ligase: GOM96_14780.
L-Glutamate <=> D-Glutamate (R00260, EC 5.1.1.3). Catalysed by glutamate racemase: GOM96_06525.
D-Serine <=> Pyruvate. D-Serine <=> Pyruvate + Ammonia (R00221, EC 4.3.1.18). Catalysed by D-serine dehydratase: GOM96_14945.
D-Phenylalanine => Phenylpyruvate. D-Phenylalanine + H2O + Quinone <=> Phenylpyruvate + Ammonia + Hydroquinone (R01374, EC 1.4.5.1). Catalysed by D-amino-acid dehydrogenase: GOM96_12380.
LL-2,6-Diaminoheptanedioate <=> meso-2,6-Diaminoheptanedioate (R02735, EC 5.1.1.7). Catalysed by diaminopimelate epimerase: dapF (GOM96_12485).
meso-2,6-Diaminoheptanedioate => L-Lysine. meso-2,6-Diaminoheptanedioate <=> L-Lysine + CO2 (R00451, EC 4.1.1.20). Catalysed by diaminopimelate decarboxylase: lysA (GOM96_12490).

This pathway is D-Amino acid metabolism - Stutzerimonas degradans.
KEGG pathway sdeg00470
Class: Metabolism > Metabolism of other amino acids
